MapMan bin: DNA damage response > homologous recombination repair (HR) > BRCC DNA-damage response complex > component BRCC45
Species: Petunia axillaris
Database: MapMan bin assignment (PLAZA 5.0)
Identifier: 14.3.2.3
Parent bin: DNA damage response > homologous recombination repair (HR) > BRCC DNA-damage response complex

Genes assigned to this bin (1):
- Peaxi162Scf00438g00835
